A KEGG organism pathway
Organism: Taurulus bubalis (long-spined sea-scorpion)
Derived from the reference map by orthology, which does not show that the pathway is active here.
Only part of this genome's gene assignments is listed here.

## Reactions
2-Aminoethylphosphonate => CMP-2-aminoethylphosphonate. CTP + 2-Aminoethylphosphonate <=> Diphosphate + CMP-2-aminoethylphosphonate (R04247, EC 2.7.7.14). Catalysed by ethanolamine-phosphate cytidylyltransferase: pcyt2 (306738438), LOC306749407 (306749407).
N-Trimethyl-2-aminoethylphosphonate => CMP-N-trimethyl-2-aminoethylphosphonate. CTP + N-Trimethyl-2-aminoethylphosphonate <=> Diphosphate + CMP-N-trimethyl-2-aminoethylphosphonate (R02590, EC 2.7.7.15). Catalysed by choline-phosphate cytidylyltransferase: pcyt1aa (306733804), pcyt1ba (306750744), LOC306753910 (306753910).

Name of this pathway: Phosphonate and phosphinate metabolism - Taurulus bubalis (long-spined sea-scorpion)
KEGG pathway tbu00440
Class: Metabolism > Metabolism of other amino acids

Natural products containing carbon-phosphorous bonds, so-called C-P compounds, are derivatives of phosphonate and phosphinate with substitution of alkyl group for hydrogen of phosphorus-hydrogen bonds. C-P compounds have been found in many organisms, but only protists and bacteria, mostly Actinobacteria, have biosynthetic capacity. A common reaction in the biosynthetic pathway is C-P bond forming reaction from phosphoenolpyruvate (PEP) to phosphonopyruvate (PnPy) catalyzed by PEP phosphomutase. 2-Aminoethylphosphonate (AEP) is the most abundant C-P compound in the natural world. AEP derivatives include phosphonoprotein, phosphonoglycan, and phosphonolipid. Other known C-P compounds are bioactive substances used in medicine (antibiotics) and agriculture (herbicide) such as fosfomycin, FR-33289, rhizocticin, and bialaphos.
